Organism: Pelobium manganitolerans. Proteins placed by automatic annotation (unreviewed entries).

Sub-pathway: glutaryl-CoA from L-lysine
Step 6 of 6: dihydrolipoyllysine-residue succinyltransferase (EC 2.3.1.61). Genes: BCY91_03510 (A0A419S7J6)
  N(6)-[(R)-dihydrolipoyl]-L-lysyl-[protein] + succinyl-CoA = N(6)-[(R)-S(8)-succinyldihydrolipoyl]-L-lysyl-[protein] + CoA [RHEA:15213]

Pathway: L-lysine degradation via saccharopine pathway (amino-acid degradation) in Pelobium manganitolerans.
